Organism: Oryza glaberrima. PlantSEED functional roles with their genes and reactions; genes were assigned by protein similarity to curated Arabidopsis enzymes.

Acetyl-coenzyme A carboxyl transferase domain of homomeric ACCase (EC 6.4.1.2)
  genes: ORGLA05G0090000, LOC127786244 (ORGLA10G0060300)
  ATP + Acetyl-CoA + H2CO3 <=> ADP + Phosphate + H+ + Malonyl-CoA
Biotin carboxyl carrier domain of homomeric Acetyl-CoA carboxylase
  genes: ORGLA05G0090000, LOC127786244 (ORGLA10G0060300)
  ATP + Acetyl-CoA + H2CO3 <=> ADP + Phosphate + H+ + Malonyl-CoA
Biotin carboxylase domain of homomeric ACCase (EC 6.3.4.14)
  genes: ORGLA05G0090000, LOC127786244 (ORGLA10G0060300)
  ATP + Acetyl-CoA + H2CO3 <=> ADP + Phosphate + H+ + Malonyl-CoA

PlantSEED subsystem: Acetyl-CoA carboxylase complexes.
Class: Fatty acids
MetaCyc pathways covered: biotin-carboxyl carrier protein assembly